Organism: Solanum lycopersicum
Source: MapMan bin assignment (MapMan store resource 539)

MIP family (44):
- Aqp2 (Aqp2 protein)
- LOC101055507 (Lsi-1)
- LOC101243873 (aquaporin NIP6-1)
- LOC101243965 (aquaporin SIP1-2-like)
- LOC101244210 (probable aquaporin NIP5-1-like)
- LOC101244673 (nodulin-26-like)
- LOC101244806 (probable aquaporin NIP7-1)
- LOC101245626 (aquaporin TIP2-1)
- LOC101246598 (aquaporin NIP1-1)
- LOC101247873 (aquaporin PIP2-1-like)
- LOC101250514 (probable aquaporin TIP3-2)
- LOC101251154 (probable aquaporin TIP3-2-like)
- LOC101251423 (uncharacterized LOC101251423)
- LOC101252233 (uncharacterized LOC101252233)
- LOC101252534 (X-intrinsic protein XIP1.3)
- LOC101252874 (probable aquaporin NIP-type)
- LOC101253031 (probable aquaporin TIP3-1)
- LOC101253463 (nodulin-26-like)
- LOC101253509 (probable aquaporin PIP-type pTOM75)
- LOC101254354 (aquaporin NIP1-1-like)
- LOC101255098 (aquaporin PIP2-7)
- LOC101255600 (aquaporin TIP1-3-like)
- LOC101258210 (probable aquaporin NIP-type)
- LOC101259178 (aquaporin TIP4-1)
- LOC101261595 (probable aquaporin TIP5-1)
- LOC101267949 (aquaporin TIP1-1)
- LOC778315 (aquaporin-like)
- PIP1-3 (aquaporin PIP1-3)
- PIP1-5 (aquaporin PIP1-5)
- PIP1-7 (aquaporin PIP1-7)
- PIP2-4 (aquaporin PIP2-4)
- PIP2-6 (aquaporin PIP2-6)
- PIP2-7 (plasmamembrane intrinsic protein 2.8)
- PIP2-9 (aquaporin PIP2-9)
- SIP1-3 (aquaporin SIP1-3)
- SIP2
- Solyc01g111010
- Solyc02g083510
- Solyc03g120470
- Solyc06g066560
- Solyc09g007760
- Solyc09g007770
- TIP (TIP protein)
- XIP1-1-beta (X intrinsic protein)

Anion channel (7):
LOC101261097 LOC101257786 LOC101260348 LOC101251857 LOC101266554 LOC101256903 LOC101246923

Anion channel (17):
LOC101260267 LOC101257304 LOC101243900 ALMT4 LOC101256556 Solyc11g068970 ALMT5 LOC101246926 LOC101261738 Solyc08g006990 Solyc01g007090 Solyc06g072910 LOC101250722 Solyc06g072920 LOC101264941 LOC101259245 Solyc10g081890

Copper cation channel (8):
LOC101244986, LOC101247486, LOC101260645, LOC138338268, Solyc06g005825, Solyc08g006250, Solyc09g011665, Solyc10g084980

Magnesium cation transporter (1):
- LOC101264548 (membrane magnesium transporter)

Calcium-dependent anion channel (1):
- LOC101247507 (anoctamin-like protein At1g73020)

MCU calcium uniporter complex (11):
- ACI19 (ACI19 protein)
- LOC101248055 (protein FMP32, mitochondrial-like)
- LOC101249219 (calcium uptake protein, mitochondrial-like)
- LOC101253979 (calcium uniporter protein 1, mitochondrial-like)
- LOC101257811 (protein FMP32, mitochondrial-like)
- LOC101266343 (calcium uniporter protein 6, mitochondrial)
- LOC101268399 (mitochondrial calcium uniporter complex protein-like)
- LOC109119707 (calcium uniporter protein 3, mitochondrial-like)
- Solyc02g084560
- Solyc02g089850
- Solyc04g079910

Fluoride anion export channel (1):
LOC101250564

Mechanosensitive ion channel (1):
LOC101266159

Non-specific cation channel (1):
Solyc02g089890

VIC superfamily (42):
- CNGC6
- LKT1 (potassium channel)
- LOC101244112 (protein CNGC15b-like)
- LOC101244201 (two pore calcium channel protein 1B)
- LOC101244669 (cyclic nucleotide-gated ion channel 1-like)
- LOC101245657 (two-pore potassium channel 5)
- LOC101246023 (uncharacterized LOC101246023)
- LOC101246498 (potassium channel KLT1)
- LOC101248001 (putative cyclic nucleotide-gated ion channel 8)
- LOC101248180 (potassium channel SKOR-like)
- LOC101249432 (protein CNGC15b)
- LOC101249567 (probable cyclic nucleotide-gated ion channel 14)
- LOC101250508 (cyclic nucleotide-gated ion channel 1-like)
- LOC101251271 (probable cyclic nucleotide-gated ion channel 16)
- LOC101251722 (potassium channel AKT2/3)
- LOC101257284 (two-pore potassium channel 1)
- LOC101258518 (two-pore potassium channel 3)
- LOC101261545 (potassium channel KAT3-like)
- LOC101261839 (potassium channel AKT1-like)
- LOC101261922 (potassium channel SKOR-like)
- LOC101263426 (cyclic nucleotide-gated ion channel 17)
- LOC101263942 (potassium channel AKT2/3-like)
- LOC101264389 (potassium channel SKOR-like)
- LOC101265895 (cyclic nucleotide-gated ion channel 4)
- LOC101266436 (potassium channel KAT3)
- LOC101266887 (cyclic nucleotide-gated ion channel 2)
- LOC101267093 (probable cyclic nucleotide-gated ion channel 5)
- LOC101267716 (probable cyclic nucleotide-gated ion channel 5)
- LOC101268147 (two-pore potassium channel 1)
- Solyc01g095770
- Solyc02g005602
- Solyc02g086990
- Solyc03g007250
- Solyc03g059160
- Solyc03g098210
- Solyc04g014880
- Solyc05g050380
- Solyc06g051920
- Solyc08g068000
- Solyc09g083260
- Solyc10g006800
- Solyc10g044900

CorA family (13):
LOC101245882 LOC101246165 LOC101247864 LOC101252438 LOC101257182 LOC101259511 LOC101261964 LOC101267022 LOC101267965 Solyc00g500373 Solyc02g021480 Solyc02g021490 Solyc10g047820

AMT family (8):
LOC101262860, LOC101246876, LOC101252612, Solyc03g033300, AMT1-2, AMT1-1, AMT1-3, LOC101266264

Mechanosensitive ion channel (8):
- LOC101247086 (mechanosensitive ion channel protein 2, chloroplastic)
- LOC101251284 (mechanosensitive ion channel protein 8-like)
- LOC101254787 (mechanosensitive ion channel protein 2, chloroplastic)
- LOC101256526 (mechanosensitive ion channel protein 1, mitochondrial-like)
- LOC101256811 (mechanosensitive ion channel protein 1, mitochondrial)
- LOC101263769 (mechanosensitive ion channel protein 6)
- Solyc08g061980
- Solyc12g094420

Mechanosensitive cation channel (2):
LOC101257153, LOC101266587

Calcium-permeable channel (12):
Solyc09g064810, LOC101246583, Solyc02g036260, LOC101253620, LOC101243949, LOC101268298, LOC101248892, LOC101250900, LOC101249476, LOC101254178, Solyc04g077400, LOC101245814

Chloride anion channel (1):
- LOC101257565 (voltage-dependent chloride channel 1, chloroplastic)

Ligand-gated cation channel (13):
- LOC101262020 (glutamate receptor 2.3)
- GLR3.5 (glutamate receptor 3.5)
- Solyc05g045650
- LOC101253685 (glutamate receptor 3.3)
- Solyc07g052400
- LOC101262627 (glutamate receptor 2.4)
- LOC101253084 (glutamate receptor 2.9)
- GLR1.2 (glutamate receptor 1.2)
- LOC101267544 (glutamate receptor 2.6)
- Solyc06g063180
- LOC101253101 (glutamate receptor 3.1)
- LOC101265038 (glutamate receptor 2.5)
- LOC101261421 (glutamate receptor 2.1)

MapMan bin: Solute transport > channels
Identifier: 24.3
Parent bin: Solute transport
Child terms with annotated genes: Solute transport > channels > MIP family (44); Solute transport > channels > anion channel (SLAC) (7); Solute transport > channels > anion channel (QUAC/ALMT) (17); Solute transport > channels > copper cation channel (COPT) (8); Solute transport > channels > magnesium cation transporter (MMgT) (1); Solute transport > channels > calcium-dependent anion channel (Ca-ClC) (1); Solute transport > channels > MCU calcium uniporter complex (11); Solute transport > channels > fluoride anion export channel (FEX) (1); Solute transport > channels > mechanosensitive ion channel (Piezo) (1); Solute transport > channels > non-specific cation channel (PQL1) (1); Solute transport > channels > VIC superfamily (42); Solute transport > channels > CorA family (13); Solute transport > channels > AMT family (8); Solute transport > channels > mechanosensitive ion channel (MSL) (8); Solute transport > channels > mechanosensitive cation channel (MCA) (2); Solute transport > channels > calcium-permeable channel (OSCA) (12); Solute transport > channels > chloride anion channel (VCCN) (1); Solute transport > channels > ligand-gated cation channel (GLR) (13)
